Lipoate biosynthesis in Hyperthermus butylicus DSM 5456

Genome GCF_000015145.1 (Crenarchaeota); 1 of 3 orthologous groups present.

- LplA, Lipoate-protein ligase A (COG0095; EC 6.3.1.20): HBUT_RS04200 (WP_011821972.1, 257 aa)
Not found in this genome: LipA (COG0320), LipB (COG0321)
